IMP biosynthesis via de novo pathway in Corynebacterium pelargi

Class: Purine metabolism. Proteins placed by automatic annotation (unreviewed entries).

Sub-pathway: IMP from 5-formamido-1-(5-phospho-D-ribosyl)imidazole-4-carboxamide
Step 1 of 1: IMP cyclohydrolase (EC 3.5.4.10); phosphoribosylaminoimidazolecarboxamide formyltransferase (EC 2.1.2.3). Genes: purH (CPELA_07635, A0A410WA09)
  IMP + H2O = 5-formamido-1-(5-phospho-D-ribosyl)imidazole-4-carboxamide [RHEA:18445]
  (6R)-10-formyltetrahydrofolate + 5-amino-1-(5-phospho-beta-D-ribosyl)imidazole-4-carboxamide = 5-formamido-1-(5-phospho-D-ribosyl)imidazole-4-carboxamide + (6S)-5,6,7,8-tetrahydrofolate [RHEA:22192]

Sub-pathway: N(1)-(5-phospho-D-ribosyl)glycinamide from 5-phospho-alpha-D-ribose 1-diphosphate
Step 1 of 2: amidophosphoribosyltransferase (EC 2.4.2.14). Genes: purF (CPELA_02115, A0A410W6Q5)
  5-phospho-beta-D-ribosylamine + L-glutamate + diphosphate = 5-phospho-alpha-D-ribose 1-diphosphate + L-glutamine + H2O [RHEA:14905]
Step 2 of 2: phosphoribosylamine--glycine ligase (EC 6.3.4.13). Genes: purD (CPELA_01915, A0A410W6L7)
  5-phospho-beta-D-ribosylamine + glycine + ATP = N(1)-(5-phospho-beta-D-ribosyl)glycinamide + ADP + phosphate + H(+) [RHEA:17453]

Sub-pathway: N(2)-formyl-N(1)-(5-phospho-D-ribosyl)glycinamide from N(1)-(5-phospho-D-ribosyl)glycinamide (10-formyl THF route)
Step 1 of 1: phosphoribosylglycinamide formyltransferase 1 (EC 2.1.2.2). Genes: purN (CPELA_07640, A0A410WA00)
  N(1)-(5-phospho-beta-D-ribosyl)glycinamide + (6R)-10-formyltetrahydrofolate = N(2)-formyl-N(1)-(5-phospho-beta-D-ribosyl)glycinamide + (6S)-5,6,7,8-tetrahydrofolate + H(+) [RHEA:15053]

Sub-pathway: 5-amino-1-(5-phospho-D-ribosyl)imidazole from N(2)-formyl-N(1)-(5-phospho-D-ribosyl)glycinamide
Step 1 of 2: phosphoribosylformylglycinamidine synthase (EC 6.3.5.3). Genes: purL (CPELA_02070, A0A410W6W6), purS (CPELA_02060, A0A410W6Y5)
  N(2)-formyl-N(1)-(5-phospho-beta-D-ribosyl)glycinamide + L-glutamine + ATP + H2O = 2-formamido-N(1)-(5-O-phospho-beta-D-ribosyl)acetamidine + L-glutamate + ADP + phosphate + H(+) [RHEA:17129]
Step 1 of 2: phosphoribosylformylglycinamidine synthase (EC 6.3.5.3); glutaminase (EC 3.5.1.2). Genes: purQ (CPELA_02065, A0A410W6P1)
  N(2)-formyl-N(1)-(5-phospho-beta-D-ribosyl)glycinamide + L-glutamine + ATP + H2O = 2-formamido-N(1)-(5-O-phospho-beta-D-ribosyl)acetamidine + L-glutamate + ADP + phosphate + H(+) [RHEA:17129]
  L-glutamine + H2O = L-glutamate + NH4(+) [RHEA:15889]
Step 2 of 2: phosphoribosylformylglycinamidine cyclo-ligase (EC 6.3.3.1). Genes: purM (CPELA_02120, A0A410W6X7)
  2-formamido-N(1)-(5-O-phospho-beta-D-ribosyl)acetamidine + ATP = 5-amino-1-(5-phospho-beta-D-ribosyl)imidazole + ADP + phosphate + H(+) [RHEA:23032]

Sub-pathway: 5-amino-1-(5-phospho-D-ribosyl)imidazole-4-carboxylate from 5-amino-1-(5-phospho-D-ribosyl)imidazole (N5-CAIR route)
Step 1 of 2: 5-(carboxyamino)imidazole ribonucleotide synthase (EC 6.3.4.18). Genes: purK (CPELA_08465, A0A410WAF1)
  5-amino-1-(5-phospho-beta-D-ribosyl)imidazole + hydrogencarbonate + ATP = 5-carboxyamino-1-(5-phospho-D-ribosyl)imidazole + ADP + phosphate + 2 H(+) [RHEA:19317]
Step 2 of 2: 5-(carboxyamino)imidazole ribonucleotide mutase (EC 5.4.99.18). Genes: purE (CPELA_08460, A0A410WAG5)
  5-carboxyamino-1-(5-phospho-D-ribosyl)imidazole + H(+) = 5-amino-1-(5-phospho-D-ribosyl)imidazole-4-carboxylate [RHEA:13193]

Sub-pathway: 5-amino-1-(5-phospho-D-ribosyl)imidazole-4-carboxamide from 5-amino-1-(5-phospho-D-ribosyl)imidazole-4-carboxylate
Step 1 of 2: phosphoribosylaminoimidazolesuccinocarboxamide synthase (EC 6.3.2.6). Genes: purC (CPELA_02030, A0A410W734)
  5-amino-1-(5-phospho-D-ribosyl)imidazole-4-carboxylate + L-aspartate + ATP = (2S)-2-[5-amino-1-(5-phospho-beta-D-ribosyl)imidazole-4-carboxamido]succinate + ADP + phosphate + 2 H(+) [RHEA:22628]
Step 2 of 2: adenylosuccinate lyase (EC 4.3.2.2). Genes: purB (CPELA_02025, A0A410W6W5)
  (2S)-2-[5-amino-1-(5-phospho-beta-D-ribosyl)imidazole-4-carboxamido]succinate = 5-amino-1-(5-phospho-beta-D-ribosyl)imidazole-4-carboxamide + fumarate [RHEA:23920]
  N(6)-(1,2-dicarboxyethyl)-AMP = fumarate + AMP [RHEA:16853]
